Reactions with no subsystem in Mycoplasma iners ATCC 19705
Subsystem of EMBL GEMs Mycoplasma iners ATCC 19705, a genome-scale metabolic model of Mycoplasma iners ATCC 19705. It holds 6 reactions and 1 gene.

1. Hydroxymethylglutaryl CoA synthase (ir), EC 2.3.3.10
   Acetoacetyl-CoA + Acetyl-CoA + H2O => CoA + H+ + Hydroxymethylglutaryl CoA  (cytosol)

2. Hydroxymethylglutaryl CoA reductase (ir), EC 1.1.1.34
   2 H+ + 2 NADPH + Hydroxymethylglutaryl CoA => CoA + 2 NADP+ + R Mevalonate  (cytosol)

3. KDOCT, EC 2.7.7.38
   CTP + 3-Deoxy-D-manno-2-octulosonate => CMP-3-deoxy-D-manno-octulosonate + Diphosphate  (cytosol)

4. Nicotinate phosphoribosyltransferase
   Nicotinate D-ribonucleotide + Diphosphate <=> H+ + Nicotinate + 5-Phospho-alpha-D-ribose 1-diphosphate  (cytosol)

5. Phosphoglycerate mutase, EC 5.4.2.12
   3-Phospho-D-glycerate <=> D-Glycerate 2-phosphate  (cytosol)
   Genes: WP_084273310.1

6. Biomass reaction
   0.000215957 10-Formyltetrahydrofolate + 0.497466 L-Alanine + 0.000215957 S-Adenosyl-L-methionine + 0.286451 L-Arginine + 0.233442 L-Asparagine + 0.233442 L-Aspartate + 52.4155 ATP + 0.00504062 Calcium + 0.00504062 Chloride + 0.000557809 CoA + 9.68419e-05 Co2+ + 0.129292 CTP + 0.000686609 Cu2+ + 0.0886878 L-Cysteine + 0.0253397 DATP + 0.0261638 DCTP + 0.0261638 DGTP + 0.0253397 DTTP + 0.000215957 FAD + 0.00650293 Fe2+ + 0.00756142 Fe3+ + 0.254849 L-Glutamine + 0.254849 L-Glutamate + 0.59329 Glycine + 0.208303 GTP + 47.0666 H2O + 0.0917461 L-Histidine + 0.281354 L-Isoleucine + 0.189029 Potassium + 0.436303 L-Leucine + 0.332324 L-Lysine + 0.148832 L-Methionine + 0.00840103 Magnesium + 0.000215957 5,10-Methylenetetrahydrofolate + 0.000669178 Mn2+ + 9.68419e-05 Menaquinol 8 + 0.00177318 NAD+ + 0.000432883 NADP+ + 0.179414 L-Phenylalanine + 0.214074 L-Proline + 0.000215957 Pyridoxal 5'-phosphate + 0.000215957 Riboflavin + 0.208977 L-Serine + 0.004201 Sulfate + 0.000215957 5,6,7,8-Tetrahydrofolate + 0.000215957 Thiamine diphosphate + 0.245675 L-Threonine + 0.0550478 L-Tryptophan + 0.133541 L-Tyrosine + 0.0968419 Undecaprenyl-diphospho-N-acetylmuramoyl-(N-acetylglucosamine)-L-ala-D-glu-meso-2,6-diaminopimeloyl-D-ala-D-ala + 0.139553 UTP + 0.409798 L-Valine + 0.000330231 Zinc => 52.2462 ADP + 52.2462 H+ + 52.242 Phosphate + 0.749462 Diphosphate  (cytosol)